# Cell cycle organisation > mitosis and meiosis > meiotic recombination > meiotic crossover > FANCM-MHF DNA remodeling complex > component MHF2

Organism: Avicennia marina
Source: MapMan bin assignment (PLAZA 5.0)

Genes assigned to this bin (1):
- MSTRG.4340

Identifier: 13.3.5.5.4.3
Parent bin: Cell cycle organisation > mitosis and meiosis > meiotic recombination > meiotic crossover > FANCM-MHF DNA remodeling complex
